D-Glutamine and D-glutamate metabolism in Caldicellulosiruptor hydrothermalis (strain DSM 18901 / VKM B-2411 / 108)
Subsystem of Path2Models BMID000000140474, a genome-scale metabolic model of Caldicellulosiruptor hydrothermalis (strain DSM 18901 / VKM B-2411 / 108). It holds 6 reactions and 16 genes.
The model assigns no subsystems; reactions are grouped by the KEGG pathway of their KEGG reaction, so a group may be only a fragment of its pathway. Arrows are two-way because the pipeline did not curate directions.

1. UDP-N-acetylmuramoyl-L-alanine:D-glutamate ligase(ADP-forming), EC 6.3.2.9
   H(+) + ADP + phosphate + UDP-N-acetylmuramoyl-L-alanyl-D-glutamate(4-) <=> UDP-N-acetylmuramoyl-L-alaninate(3-) + ATP + D-glutamate  (intracellular)
   Genes: Calhy_1912 or MetaCyc_GHA8_1959_MONOMER

2. glutamate racemase, EC 5.1.1.3
   L-glutamate <=> D-glutamate  (intracellular)
   Genes: Calhy_0718 or MetaCyc_GHA8_735_MONOMER

3. UDP-N-acetylmuramate:L-alanine ligase (ADP-forming), EC 6.3.2.8
   H(+) + UDP-N-acetylmuramoyl-L-alaninate(3-) + ADP + phosphate <=> ATP + L-alanine zwitterion + UDP-N-acetyl-alpha-D-muramate  (intracellular)
   Genes: Calhy_0443 or MetaCyc_GHA8_455_MONOMER

4. L-Glutamine amidohydrolase, EC 1.4.1.13, 1.4.7.1, 3.5.1.2, 3.5.1.38, 4.3.3.6, 6.3.5.4, 6.3.5.5
   H2O + L-glutamine zwitterion <=> NH4(+) + L-glutamate  (intracellular)
   Genes: Calhy_2013 or MetaCyc_GHA8_739_MONOMER or MetaCyc_GHA8_1230_MONOMER or MetaCyc_GHA8_1231_MONOMER or MetaCyc_GHA8_1395_MONOMER or MetaCyc_GHA8_159_MONOMER or MetaCyc_GHA8_1232_MONOMER

5. L-glutamate:NAD+ oxidoreductase (deaminating), EC 1.4.1.2, 1.4.1.3, 1.4.1.4
   H2O + NAD(+) + L-glutamate <=> H(+) + NADH(2-) + NH4(+) + 2-oxoglutarate  (intracellular)
   Genes: Calhy_0496 or Calhy_1606 or Calhy_2012

6. L-Glutamate:NADP+ oxidoreductase (deaminating), EC 1.4.1.13, 1.4.1.2, 1.4.1.3, 1.4.1.4
   H2O + NADP(+) + L-glutamate <=> H(+) + NH4(+) + 2-oxoglutarate + NADPH  (intracellular)
   Genes: Calhy_0496 or Calhy_1606 or Calhy_2012 or MetaCyc_GHA8_159_MONOMER